# Homologous recombination - Cucurbita maxima (winter squash)
KEGG pathway cmax03440
Organism: Cucurbita maxima (winter squash) (Eukaryotes > Plants > Eudicots > Cucumber family)
Derived from the reference map by orthology, which does not show that the pathway is active here.
Class: Genetic Information Processing > Replication and repair

[Interactions and regulation (reference wiring, genes placed by orthology)]
  Key: -> activation, -| inhibition, => induced expression, =| repressed expression, --- binding, -+- dissociation, ..> indirect effect, -/- lost interaction, ... state change.
  111479648 [RAD50] --- 111476838 [MRE11]
  111479648 [RAD50] is linked to 111493152 [NBN] (relation type not given)
  111476374 [BRIP1] --- 111488182 [TOPBP1]/111477010 [TOPBP1]
  111481237 [BABAM] --- 111475444 [BRE]/111480831 [BRE]; 111493438 [BRCC3]/111479591 [BRCC3]
  111481499 [BRCA2] --- 111495037 [SHFM1]/111494033 [SHFM1]/111496037 [SHFM1]

[Genes]
  111495086: single-stranded DNA-binding protein, mitochondrial [K03111]
  111485207: DNA repair protein recA homolog 3, mitochondrial-like [K03553]
  111493837: DNA repair protein recA homolog 3, mitochondrial [K03553]
  111480803: DNA repair protein recA homolog 1, chloroplastic [K03553]
  111476616: DNA polymerase I A, chloroplastic/mitochondrial-like [K02335; EC 2.7.7.7]
  111483260: DNA polymerase I A, chloroplastic/mitochondrial isoform X1 [K02335; EC 2.7.7.7]
  111472714: ATP-dependent DNA helicase homolog RECG, chloroplastic isoform X1 [K03655; EC 5.6.2.4]
  111479648: DNA repair protein RAD50 [K10866; EC 3.6.-.-]
  111476838: double-strand break repair protein MRE11 isoform X1 [K10865]
  111493152: nijmegen breakage syndrome 1 protein isoform X1 [K10867]
  111497793: serine/threonine-protein kinase ATM isoform X1 [K04728; EC 2.7.11.1]
  111466809: BRCA1-associated RING domain protein 1 [K10683]
  111496720: protein BREAST CANCER SUSCEPTIBILITY 1 homolog [K10683]
  111478687: protein BREAST CANCER SUSCEPTIBILITY 1 homolog isoform X1 [K10683]
  111476374: Fanconi anemia group J protein [K15362; EC 5.6.2.3]
  111488182: BRCT domain-containing protein At4g02110 isoform X1 [K10728]
  111477010: DNA topoisomerase 2-binding protein 1 isoform X1 [K10728]
  111481237: uncharacterized protein LOC111481237 [K20776]
  111475444: BRISC and BRCA1-A complex member 2-like [K12173]
  111480831: BRISC and BRCA1-A complex member 2-like isoform X1 [K12173]
  111493438: lys-63-specific deubiquitinase BRCC36-like [K11864; EC 3.4.19.-]
  111479591: lys-63-specific deubiquitinase BRCC36-like isoform X1 [K11864; EC 3.4.19.-]
  111481499: protein BREAST CANCER SUSCEPTIBILITY 2 homolog B [K08775]
  111495037: protein DELETION OF SUV3 SUPPRESSOR 1(I)-like [K10881]
  111494033: protein DELETION OF SUV3 SUPPRESSOR 1(I)-like [K10881]
  111496037: protein DSS1 HOMOLOG ON CHROMOSOME V-like [K10881]
  111493656: replication protein A 70 kDa DNA-binding subunit A [K07466]
  111498272: replication protein A 70 kDa DNA-binding subunit A [K07466]
  111465201: LOW QUALITY PROTEIN: replication protein A 70 kDa DNA-binding subunit A-like [K07466]
  111470404: replication protein A 70 kDa DNA-binding subunit B [K07466]
  111485578: replication protein A 32 kDa subunit B [K10739]
  111476648: replication protein A 32 kDa subunit A-like [K10739]
  111480784: replication protein A 32 kDa subunit A-like [K10739]
  111499646: replication protein A 32 kDa subunit B-like [K10739]
  111498639: replication protein A 14 kDa subunit B-like [K10740]
  111481797: replication protein A 14 kDa subunit B-like [K10740]
  111484865: DNA repair protein RAD51 homolog [K04482]
  111484351: DNA repair protein RAD51 homolog 2 isoform X1 [K10869]
  111472731: DNA repair protein RAD51 homolog 3 isoform X1 [K10870]
  111499870: DNA repair protein RAD51 homolog 4 [K10871]
  111492982: DNA repair protein XRCC2 homolog isoform X1 [K10879]
  111468643: DNA repair protein XRCC3 homolog [K10880]
  111490480: SNF2 domain-containing protein CLASSY 1-like [K10875; EC 5.6.2.-]
  111499891: protein CHROMATIN REMODELING 35-like [K10875; EC 5.6.2.-]
  111478773: protein CHROMATIN REMODELING 25 [K10875; EC 5.6.2.-]
  111484193: protein CHROMATIN REMODELING 35-like [K10875; EC 5.6.2.-]
  111491051: SNF2 domain-containing protein CLASSY 4-like [K10875; EC 5.6.2.-]
  111497123: DNA polymerase delta catalytic subunit [K02327; EC 2.7.7.7]
  111481642: DNA polymerase delta small subunit [K02328]
  111481028: uncharacterized protein LOC111481028 [K03504]
  111491182: uncharacterized protein LOC111491182 [K03505]
  111483078: ATP-dependent DNA helicase Q-like 4A [K10901; EC 5.6.2.4]
  111465781: ATP-dependent DNA helicase Q-like 3 isoform X1 [K10901; EC 5.6.2.4]
  111479340: DNA topoisomerase 3-beta isoform X1 [K03165; EC 5.6.2.1]
  111481572: DNA topoisomerase 3-alpha isoform X1 [K03165; EC 5.6.2.1]
  111488639: crossover junction endonuclease MUS81 [K08991; EC 3.1.22.-]
  111477883: crossover junction endonuclease EME1B isoform X1 [K10882; EC 3.1.22.-]
